Phytoene biosynthesis in Micromonospora viridifaciens

Class: Carotenoid biosynthesis. Proteins placed by automatic annotation (unreviewed entries).

Other members. Genes: GA0074695_0185 (A0A1C4U5M3), GA0074695_3307 (A0A1C4XHE2)
